Isopentenyl diphosphate biosynthesis via DXP pathway in Achromobacter agilis

Class: Isoprenoid biosynthesis. Proteins placed by automatic annotation (unreviewed entries).

Sub-pathway: isopentenyl diphosphate from 1-deoxy-D-xylulose 5-phosphate
Step 1 of 6: 1-deoxy-D-xylulose-5-phosphate reductoisomerase (EC 1.1.1.267). Genes: dxr (AGI3411_04960, A0A446CTG5)
  2-C-methyl-D-erythritol 4-phosphate + NADP(+) = 1-deoxy-D-xylulose 5-phosphate + NADPH + H(+) [RHEA:13717]
Step 2 of 6: 2-C-methyl-D-erythritol 4-phosphate cytidylyltransferase (EC 2.7.7.60). Genes: ispD (AGI3411_01013, A0A446C5X5)
  2-C-methyl-D-erythritol 4-phosphate + CTP + H(+) = 4-CDP-2-C-methyl-D-erythritol + diphosphate [RHEA:13429]
Step 3 of 6: 4-(cytidine 5'-diphospho)-2-C-methyl-D-erythritol kinase (EC 2.7.1.148). Genes: ispE (AGI3411_05353, A0A446CVH2)
  4-CDP-2-C-methyl-D-erythritol + ATP = 4-CDP-2-C-methyl-D-erythritol 2-phosphate + ADP + H(+) [RHEA:18437]
Step 4 of 6: 2-C-methyl-D-erythritol 2,4-cyclodiphosphate synthase (EC 4.6.1.12). Genes: ispF (AGI3411_01014, A0A446C5K5)
  4-CDP-2-C-methyl-D-erythritol 2-phosphate = 2-C-methyl-D-erythritol 2,4-cyclic diphosphate + CMP [RHEA:23864]
Step 5 of 6: (E)-4-hydroxy-3-methylbut-2-enyl-diphosphate synthase (flavodoxin) (EC 1.17.7.3). Genes: ispG (AGI3411_03560, A0A446CKR4)
  (2E)-4-hydroxy-3-methylbut-2-enyl diphosphate + oxidized [flavodoxin] + H2O + 2 H(+) = 2-C-methyl-D-erythritol 2,4-cyclic diphosphate + reduced [flavodoxin] [RHEA:43604]
Step 6 of 6: 4-hydroxy-3-methylbut-2-enyl diphosphate reductase (EC 1.17.7.4). Genes: ispH (AGI3411_03396, A0A446CJM0)
  dimethylallyl diphosphate + 2 oxidized [2Fe-2S]-[ferredoxin] + H2O = (2E)-4-hydroxy-3-methylbut-2-enyl diphosphate + 2 reduced [2Fe-2S]-[ferredoxin] + 2 H(+) [RHEA:24825]
  isopentenyl diphosphate + 2 oxidized [2Fe-2S]-[ferredoxin] + H2O = (2E)-4-hydroxy-3-methylbut-2-enyl diphosphate + 2 reduced [2Fe-2S]-[ferredoxin] + 2 H(+) [RHEA:24488]
